One subsystem of Psteckii (Penicillium-GEMs), a genome-scale metabolic model of Penicillium steckii: 8 reactions and 4 genes.
The model file names no subsystems; reactions are grouped by the subsystem or pathway that their identifiers have in BiGG, VMH, KEGG or MetaCyc, so a group may be only a fragment of its pathway.

- an N-terminal glycyl-[protein] + acetyl-CoA -> H+ + an N-terminal Nalpha-acetyl-glycyl-[protein] + CoA in the CCO-CYTOSOL. no name ENZRXN-24942, encoded by (PENSP13T00000008356) and (PENSP13T00000008482).
- an N-terminal L-valyl-[protein] + acetyl-CoA -> an N-terminal Nalpha-acetyl-L-valyl-[protein] + H+ + CoA in the CCO-CYTOSOL. no name ENZRXN-24939, encoded by (PENSP13T00000008482) and (PENSP13T00000008356).
- acetyl-CoA + an N-terminal-L-methionyl-L-aspartyl-[protein] -> an N-terminal-Nalpha-acetyl-L-methionyl-L-aspartyl-[protein] + H+ + CoA in the CCO-CYTOSOL. no name ENZRXN-24932, encoded by (PENSP13T00000010008) and (PENSP13T00000008063).
- acetyl-CoA + an N-terminal L-seryl-[protein] -> an N-terminal Nalpha-acetyl-L-seryl-[protein] + H+ + CoA in the CCO-CYTOSOL. no name ENZRXN-24943, encoded by (PENSP13T00000008482) and (PENSP13T00000008356).
- an N-terminal cysteinyl-[protein] + acetyl-CoA -> an N-terminal Nalpha-acetyl-L-cysteinyl-[protein] + CoA + H+ in the CCO-CYTOSOL. no name ENZRXN-24941, encoded by (PENSP13T00000008356) and (PENSP13T00000008482).
- acetyl-CoA + an N-terminal-L-methionyl-L-glutamyl-[protein] -> CoA + H+ + an N-terminal Nalpha-acetyl-L-methionyl-L-glutamyl-[protein] in the CCO-CYTOSOL. no name ENZRXN-24933, encoded by (PENSP13T00000010008) and (PENSP13T00000008063).
- an N-terminal L-threonyl-[protein] + acetyl-CoA -> an N-terminal Nalpha-acetyl-L-threonyl-[protein] + CoA + H+ in the CCO-CYTOSOL. no name ENZRXN-24944, encoded by (PENSP13T00000008482) and (PENSP13T00000008356).
- an N-terminal L-alanyl-[protein] + acetyl-CoA -> CoA + H+ + an N-terminal Nalpha-acetyl-L-alanyl-[protein] in the CCO-CYTOSOL. no name ENZRXN-24940, encoded by (PENSP13T00000008482) and (PENSP13T00000008356).

Genes: PENSP13T00000008356, PENSP13T00000008482, PENSP13T00000010008, PENSP13T00000008063

Subsystem: Ac/N-end rule pathway